187982.4 (emmamglass/ProbioticsAndWomensHealth): Sphingolipid metabolism
Organism: Amycolatopsis palatopharyngis
6 reactions and 9 genes.
The model file names no subsystems; reactions are grouped by the subsystem or pathway that their identifiers have in BiGG, VMH, KEGG or MetaCyc, so a group may be only a fragment of its pathway.
Gene identifiers with a prefix, such as zga:ZOBELLIA_3513, appear to be sequence matches in KEGG and can belong to other species.

1. Sulfatide sulfohydrolase (rxn06798_c), EC 3.1.6.1, 3.1.6.8
   Sulfatide + H2O ⇌ Sulfate + Cerebroside + H+  (cytosol)
   Genes: zga:ZOBELLIA_3513 or vir:X953_15095

2. Acylneuraminyl hydrolase (rxn15443_c), EC 3.2.1.18
   5-acetamido-3,5-dideoxy-D-glycero-beta-D-galacto-non-2-ulopyranosonate + Cerebroside ⇌ GM4 + H2O  (cytosol)
   Genes: aori:SD37_15670 or snw:BBN63_01630

3. Sphinganine Nadp 3 Oxidoreductase (rxn31436_c), EC 1.1.1.102
   Sphinganine + NADP ⇌ 3-Dehydrosphinganine + NADPH + H+  (cytosol)
   Genes: psim:KR76_09705

4. R06099 (rxn15402_c), EC 3.2.1.23
   LacCer + H2O ⇌ alpha-D-Galactose + Glucocerebroside  (cytosol)
   Genes: jag:GJA_582 or ttj:TTHB032

5. N-Acylsphingosine amidohydrolase (rxn15216_c), EC 3.5.1.23
   Ceramide + H2O ⇌ Sphingoid + Fatty acid  (cytosol)
   Genes: nfr:ERS450000_03561

6. Sphinganine-1-phosphate aldolase (rxn32683_c), EC 4.1.2.27
   Sphinganine 1-phosphate ⇌ Phosphoethanolamine + Hexadecanal  (cytosol)
   Genes: amyc:CU254_20365